Glycerophospholipid metabolism in Nocardioides terrae CGMCC 1 7056
Subsystem of EMBL GEMs Nocardioides terrae CGMCC 1 7056, a genome-scale metabolic model of Nocardioides terrae CGMCC 1 7056. It holds 58 reactions and 16 genes.
The model file names no subsystems; reactions are grouped by the subsystem or pathway that their identifiers have in BiGG, VMH, KEGG or MetaCyc, so a group may be only a fragment of its pathway.

- 2-Acyl-sn-glycero-3-phosphoethanolamine (n-C14:0) + ATP + Tetradecanoate (n-C14:0) -> AMP + Phosphatidylethanolamine (ditetradecanoyl, n-C14:0) + Diphosphate in the cytosol. 2-acyl-glycerophospho-ethanolamine acyltransferase (n-C14:0), no gene assigned.
- 2-Acyl-sn-glycero-3-phosphoethanolamine (n-C14:1) + ATP + Tetradecenoate (n-C14:1) -> AMP + Phosphatidylethanolamine (ditetradec-7-enoyl, n-C14:1) + Diphosphate in the cytosol. 2-acyl-glycerophospho-ethanolamine acyltransferase (n-C14:1), no gene assigned.
- 2-Acyl-sn-glycero-3-phosphoethanolamine (n-C16:1) + ATP + Hexadecenoate (n-C16:1) -> AMP + Phosphatidylethanolamine (dihexadec-9enoyl, n-C16:1) + Diphosphate in the cytosol. 2-acyl-glycerophospho-ethanolamine acyltransferase (n-C16:1), no gene assigned.
- 2-Acyl-sn-glycero-3-phosphoethanolamine (n-C18:1) + ATP + Octadecenoate (n-C18:1) -> AMP + Phosphatidylethanolamine (dioctadec-11-enoyl, n-C18:1) + Diphosphate in the cytosol. 2-acyl-glycerophospho-ethanolamine acyltransferase (n-C18:1), no gene assigned.
- 2-Acyl-sn-glycero-3-phosphoglycerol (n-C14:1) + ATP + Tetradecenoate (n-C14:1) -> AMP + Phosphatidylglycerol (ditetradec-7-enoyl, n-C14:1) + Diphosphate in the cytosol. 2-acyl-glycerophospho-glycerol acyltransferase (n-C14:1), no gene assigned.
- H+ + Octadecanoyl-ACP (n-C18:0ACP) + Phosphate -> Acyl carrier protein + Octadecanoyl-phosphate (n-C18:0) in the cytosol. Acyl-(acyl carrier protein):phosphate acyltransferase (C18:0), no gene assigned.
- Glycerol 3-phosphate + Octadecanoyl-phosphate (n-C18:0) -> 1-octadecanoyl-sn-glycerol 3-phosphate + H+ + Phosphate in the cytosol. Acyl-phosphate:glycerol-3-phosphate acyltransferase (C18:0), no gene assigned.
- 1-octadecanoyl-sn-glycerol 3-phosphate + Octadecanoyl-ACP (n-C18:0ACP) -> Acyl carrier protein + 1,2-dioctadecanoyl-sn-glycerol 3-phosphate in the cytosol. 1-octadecanoyl-sn-glycerol 3-phosphate O-acyltransferase (n-C18:0) (EC 2.3.1.51), encoded by WP_091122105.1 or WP_091123886.1.
- CTP + H+ + 1,2-dioctadecanoyl-sn-glycerol 3-phosphate -> CDP-1,2-dioctadecanoylglycerol + Diphosphate in the cytosol. CDP-diacylglycerol synthetase (n-C18:0) (EC 2.7.7.41), no gene assigned.
- CDP-1,2-dioctadecanoylglycerol + L-Serine -> CMP + H+ + Phosphatidylserine (dioctadecanoyl, n-C18:0) in the cytosol. Phosphatidylserine syntase (n-C18:0) (EC 2.7.8.8), no gene assigned.
- H+ + Phosphatidylserine (dioctadecanoyl, n-C18:0) -> CO2 + Phosphatidylethanolamine (dioctadecanoyl, n-C18:0) in the cytosol. Phosphatidylserine decarboxylase (n-C18:0) (EC 4.1.1.65), no gene assigned.
- H2O + 1,2-dioctadecanoyl-sn-glycerol 3-phosphate -> 1,2-Diacyl-sn-glycerol (dioctadecanoyl, n-C18:0) + Phosphate in the cytosol. Phosphatidate phosphatase (n-C18:0), no gene assigned.
- 1,2-Diacyl-sn-glycerol (dioctadecanoyl, n-C18:0) + ATP -> ADP + H+ + 1,2-dioctadecanoyl-sn-glycerol 3-phosphate in the cytosol. Diacylglycerol kinase (n-C18:0), encoded by WP_091120862.1.
- Acetol + H+ + NADH -> (R)-Propane-1,2-diol + NAD+ in the cytosol. Aldose reductase (acetol), no gene assigned.
- 1,2-Diacyl-sn-glycerol (dihexadecanoyl, n-C16:0) + ATP -> ADP + H+ + 1,2-dihexadecanoyl-sn-glycerol 3-phosphate in the cytosol. Diacylglycerol kinase (n-C16:0) (EC 2.7.1.107), encoded by WP_091119648.1 or WP_091120862.1.
- CTP + H+ + 1,2-dihexadecanoyl-sn-glycerol 3-phosphate -> CDP-1,2-dihexadecanoylglycerol + Diphosphate in the cytosol. CDP-diacylglycerol synthetase (n-C16:0) (EC 2.7.7.41), encoded by WP_091123253.1.
- CDP-1,2-dihexadecanoylglycerol + Myo-Inositol -> CMP + H+ + Phosphatidyl 1D myo inositol in the cytosol. CDPPT160, encoded by WP_091125129.1.
- CDP-1,2-dihexadecanoylglycerol + Glycerol 3-phosphate -> CMP + H+ + Phosphatidylglycerophosphate (dihexadecanoyl, n-C16:0) in the cytosol. Phosphatidylglycerol synthase (n-C16:0) (EC 2.7.8.5), encoded by WP_091123747.1 or WP_091126336.1.
- CDP-1,2-dihexadecanoylglycerol + L-Serine -> CMP + H+ + Phosphatidylserine (dihexadecanoyl, n-C16:0) in the cytosol. Phosphatidylserine syntase (n-C16:0) (EC 2.7.8.8), no gene assigned.
- H+ + Phosphatidylserine (dihexadecanoyl, n-C16:0) -> CO2 + Phosphatidylethanolamine (dihexadecanoyl, n-C16:0) in the cytosol. Phosphatidylserine decarboxylase (n-C16:0) (EC 4.1.1.65), no gene assigned.
- Glycerophosphoglycerol + H2O -> Glycerol + Glycerol 3-phosphate + H+ in the cytosol. Glycerophosphodiester phosphodiesterase (Glycerophosphoglycerol) (EC 3.1.4.46), encoded by WP_091120908.1 or WP_091124903.1.
- Dodecanoyl-ACP (n-C12:0ACP) + Glycerol 3-phosphate -> 1-dodecanoyl-sn-glycerol 3-phosphate + Acyl carrier protein in the cytosol. Glycerol-3-phosphate acyltransferase (C12:0) (EC 2.3.1.15), no gene assigned.
- 1-dodecanoyl-sn-glycerol 3-phosphate + Dodecanoyl-ACP (n-C12:0ACP) -> Acyl carrier protein + 1,2-didodecanoyl-sn-glycerol 3-phosphate in the cytosol. 1-tetradecanoyl-sn-glycerol 3-phosphate O-acyltransferase (n-C12:0) (EC 2.3.1.51), encoded by WP_091122105.1.
- H2O + 1,2-didodecanoyl-sn-glycerol 3-phosphate -> 1,2-Diacyl-sn-glycerol (didodecanoyl, n-C12:0) + Phosphate in the cytosol. Phosphatidate phosphatase (n-C12:0), no gene assigned.
- 1,2-Diacyl-sn-glycerol (didodecanoyl, n-C12:0) + ATP -> ADP + H+ + 1,2-didodecanoyl-sn-glycerol 3-phosphate in the cytosol. Diacylglycerol kinase (n-C12:0), encoded by WP_091120862.1.
- Glycerol 3-phosphate + Palmitoyl-ACP (n-C16:0ACP) -> 1-hexadecanoyl-sn-glycerol 3-phosphate + Acyl carrier protein in the cytosol. Glycerol-3-phosphate acyltransferase (C16:0) (EC 2.3.1.15), no gene assigned.
- 1-hexadecanoyl-sn-glycerol 3-phosphate + Palmitoyl-ACP (n-C16:0ACP) -> Acyl carrier protein + 1,2-dihexadecanoyl-sn-glycerol 3-phosphate in the cytosol. 1-hexadecanoyl-sn-glycerol 3-phosphate O-acyltransferase (n-C16:0) (EC 2.3.1.51), encoded by WP_091121560.1 or WP_091122105.1 or WP_091123886.1.
- Glycerol 3-phosphate + Cis-hexadec-9-enoyl-[acyl-carrier protein] (n-C16:1) -> 1-hexadec-9-enoyl-sn-glycerol 3-phosphate + Acyl carrier protein in the cytosol. Glycerol-3-phosphate acyltransferase (C16:1) (EC 2.3.1.15), no gene assigned.
- 1-hexadec-9-enoyl-sn-glycerol 3-phosphate + Cis-hexadec-9-enoyl-[acyl-carrier protein] (n-C16:1) -> Acyl carrier protein + 1,2-dihexadec-9-enoyl-sn-glycerol 3-phosphate in the cytosol. 1-hexadec-7-enoyl-sn-glycerol 3-phosphate O-acyltransferase (n-C16:1) (EC 2.3.1.51), encoded by WP_091122105.1 or WP_091123886.1.
- Glycerol 3-phosphate + Cis-octadec-11-enoyl-[acyl-carrier protein] (n-C18:1) -> 1-octadec-11-enoyl-sn-glycerol 3-phosphate + Acyl carrier protein in the cytosol. Glycerol-3-phosphate acyltransferase (C18:1) (EC 2.3.1.15), no gene assigned.
- 1-octadec-11-enoyl-sn-glycerol 3-phosphate + Cis-octadec-11-enoyl-[acyl-carrier protein] (n-C18:1) -> Acyl carrier protein + 1,2-dioctadec-11-enoyl-sn-glycerol 3-phosphate in the cytosol. 1-octadec-7-enoyl-sn-glycerol 3-phosphate O-acyltransferase (n-C18:1) (EC 2.3.1.51), encoded by WP_091122105.1 or WP_091123886.1.
- Glycerol 3-phosphate + NAD+ <-> Dihydroxyacetone phosphate + H+ + NADH in the cytosol. Glycerol-3-phosphate dehydrogenase (NAD) (EC 1.1.1.94), encoded by WP_091123119.1 or WP_091125035.1.
- 2-dodecanoyl-sn-glycerol 3-phosphate + H2O -> Dodecanoate (n-C12:0) + Glycerol 3-phosphate + 2 H+ in the cytosol. Lysophospholipase L2 (2-acylglycerophosphotidate, n-C12:0) (EC 3.1.1.5), no gene assigned.
- 2-Acyl-sn-glycero-3-phosphoethanolamine (n-C12:0) + ATP + Dodecanoate (n-C12:0) -> AMP + Phosphatidylethanolamine (didodecanoyl, n-C12:0) + Diphosphate in the cytosol. 2-acyl-glycerophospho-ethanolamine acyltransferase (n-C12:0), no gene assigned.
- 2-Acyl-sn-glycero-3-phosphoethanolamine (n-C16:0) + H2O -> Sn-Glycero-3-phosphoethanolamine + H+ + Hexadecanoate (n-C16:0) in the cytosol. Lysophospholipase L2 (2-acylglycerophosphoethanolamine, n-C16:0) (EC 3.1.1.5), encoded by WP_091119451.1.
- Sn-Glycero-3-phosphoethanolamine + H2O -> Ethanolamine + Glycerol 3-phosphate + H+ in the cytosol. Glycerophosphodiester phosphodiesterase (Glycerophosphoethanolamine) (EC 3.1.4.46), encoded by WP_091120742.1 or WP_091120908.1 or WP_091124903.1 or WP_091126662.1.
- 2-Acyl-sn-glycero-3-phosphoglycerol (n-C16:0) + ATP + Hexadecanoate (n-C16:0) -> AMP + Phosphatidylglycerol (dihexadecanoyl, n-C16:0) + Diphosphate in the cytosol. 2-acyl-glycerophospho-glycerol acyltransferase (n-C16:0), no gene assigned.
- 2-Acyl-sn-glycero-3-phosphoethanolamine (n-C18:0) + H2O -> Sn-Glycero-3-phosphoethanolamine + H+ + Octadecanoate (n-C18:0) in the cytosol. Lysophospholipase L2 (2-acylglycerophosphoethanolamine, n-C18:0) (EC 3.1.1.5), encoded by WP_091119451.1.
- H2O + Phosphatidylglycerophosphate (dihexadecanoyl, n-C16:0) -> Phosphatidylglycerol (dihexadecanoyl, n-C16:0) + Phosphate in the periplasm. Phosphatidylglycerol phosphate phosphatase (periplasm, n-C16:0) (EC 3.1.3.27), no gene assigned.
- H2O + Phosphatidylglycerol (dihexadecanoyl, n-C16:0) -> 2-Acyl-sn-glycero-3-phosphoglycerol (n-C16:0) + H+ + Hexadecanoate (n-C16:0) in the periplasm. Phospholipase A1 (phosphatidylglycerol, n-C16:0) (periplasm), no gene assigned.
- H2O + Phosphatidylglycerol (dihexadecanoyl, n-C16:0) -> 1-Acyl-sn-glycero-3-phosphoglycerol (n-C16:0) + H+ + Hexadecanoate (n-C16:0) in the periplasm. Phospholipase A2 (phosphatidylglycerol, n-C16:0) (periplasm), no gene assigned.
- 1-Acyl-sn-glycero-3-phosphoglycerol (n-C16:0) + H2O -> Glycerophosphoglycerol + H+ + Hexadecanoate (n-C16:0) in the periplasm. Lysophospholipase L1 (2-acylglycerophosphoglycerol, n-C16:0) (periplasm), no gene assigned.
- H2O + 1,2-didodecanoyl-sn-glycerol 3-phosphate -> 2-dodecanoyl-sn-glycerol 3-phosphate + Dodecanoate (n-C12:0) in the periplasm. Phospholipase A1 (phosphatidate, n-C12:0) (periplasm) (EC 3.1.1.32), no gene assigned.
- H2O + Phosphatidylethanolamine (didodecanoyl, n-C12:0) -> 2-Acyl-sn-glycero-3-phosphoethanolamine (n-C12:0) + Dodecanoate (n-C12:0) + H+ in the periplasm. Phospholipase A1 (phosphatidylethanolamine, n-C12:0) (periplasm), no gene assigned.
- H2O + Phosphatidylethanolamine (ditetradecanoyl, n-C14:0) -> 2-Acyl-sn-glycero-3-phosphoethanolamine (n-C14:0) + H+ + Tetradecanoate (n-C14:0) in the periplasm. Phospholipase A1 (phosphatidylethanolamine, n-C14:0) (periplasm), no gene assigned.
- H2O + Phosphatidylethanolamine (ditetradec-7-enoyl, n-C14:1) -> 2-Acyl-sn-glycero-3-phosphoethanolamine (n-C14:1) + H+ + Tetradecenoate (n-C14:1) in the periplasm. Phospholipase A1 (phosphatidylethanolamine, n-C14:1) (periplasm), no gene assigned.
- H2O + Phosphatidylethanolamine (dihexadecanoyl, n-C16:0) -> 2-Acyl-sn-glycero-3-phosphoethanolamine (n-C16:0) + H+ + Hexadecanoate (n-C16:0) in the periplasm. Phospholipase A1 (phosphatidylethanolamine, n-C16:0) (periplasm) (EC 3.1.1.32), no gene assigned.
- H2O + Phosphatidylethanolamine (dihexadec-9enoyl, n-C16:1) -> 2-Acyl-sn-glycero-3-phosphoethanolamine (n-C16:1) + H+ + Hexadecenoate (n-C16:1) in the periplasm. Phospholipase A1 (phosphatidylethanolamine, n-C16:1) (periplasm), no gene assigned.
- H2O + Phosphatidylethanolamine (dioctadecanoyl, n-C18:0) -> 2-Acyl-sn-glycero-3-phosphoethanolamine (n-C18:0) + H+ + Octadecanoate (n-C18:0) in the periplasm. Phospholipase A1 (phosphatidylethanolamine, n-C18:0) (periplasm) (EC 3.1.1.32), no gene assigned.
- H2O + Phosphatidylethanolamine (dioctadec-11-enoyl, n-C18:1) -> 2-Acyl-sn-glycero-3-phosphoethanolamine (n-C18:1) + H+ + Octadecenoate (n-C18:1) in the periplasm. Phospholipase A1 (phosphatidylethanolamine, n-C18:1) (periplasm), no gene assigned.
- H2O + Phosphatidylglycerol (ditetradec-7-enoyl, n-C14:1) -> 2-Acyl-sn-glycero-3-phosphoglycerol (n-C14:1) + H+ + Tetradecenoate (n-C14:1) in the periplasm. Phospholipase A1 (phosphatidylglycerol, n-C14:1) (periplasm), no gene assigned.
- H2O + 1,2-dihexadec-9-enoyl-sn-glycerol 3-phosphate -> 1-hexadec-9-enoyl-sn-glycerol 3-phosphate + H+ + Hexadecenoate (n-C16:1) in the periplasm. Phospholipase A2 (phosphatidate, n-C16:1) (periplasm), no gene assigned.
- 1-hexadec-9-enoyl-sn-glycerol 3-phosphate + H2O -> Glycerol 3-phosphate + H+ + Hexadecenoate (n-C16:1) in the periplasm. Lysophospholipase L1 (2-acylglycerophosphotidate, n-C16:1) (periplasm), no gene assigned.
- H2O + 1,2-dioctadecanoyl-sn-glycerol 3-phosphate -> 1-octadecanoyl-sn-glycerol 3-phosphate + H+ + Octadecanoate (n-C18:0) in the periplasm. Phospholipase A2 (phosphatidate, n-C18:0) (periplasm) (EC 3.1.1.4), no gene assigned.
- 1-octadecanoyl-sn-glycerol 3-phosphate + H2O -> Glycerol 3-phosphate + H+ + Octadecanoate (n-C18:0) in the periplasm. Lysophospholipase L1 (2-acylglycerophosphotidate, n-C18:0) (periplasm) (EC 3.1.1.5), no gene assigned.
- H2O + 1,2-dioctadec-11-enoyl-sn-glycerol 3-phosphate -> 1-octadec-11-enoyl-sn-glycerol 3-phosphate + H+ + Octadecenoate (n-C18:1) in the periplasm. Phospholipase A2 (phosphatidate, n-C18:1) (periplasm), no gene assigned.
- 1-octadec-11-enoyl-sn-glycerol 3-phosphate + H2O -> Glycerol 3-phosphate + H+ + Octadecenoate (n-C18:1) in the periplasm. Lysophospholipase L1 (2-acylglycerophosphotidate, n-C18:1) (periplasm), no gene assigned.
- 5 H+ + 3 NADH + Sulfite -> 3 H2O + Hydrogen sulfide + 3 NAD+ in the cytosol. Sulfite reductase, no gene assigned.